Carnitine biosynthesis in Rhizopus azygosporus

Class: Amine and polyamine biosynthesis. Proteins placed by automatic annotation (unreviewed entries).

Member: trimethyllysine dioxygenase (EC 1.14.11.8). Genes: CU097_013811 (A0A367K8R0), CU097_013116 (A0A367KB71)
  N(6),N(6),N(6)-trimethyl-L-lysine + 2-oxoglutarate + O2 = (3S)-3-hydroxy-N(6),N(6),N(6)-trimethyl-L-lysine + succinate + CO2 [RHEA:14181]
